L-leucine biosynthesis in Thamnidium elegans

Class: Amino-acid biosynthesis. Proteins placed by automatic annotation (unreviewed entries).

Sub-pathway: L-leucine from 3-methyl-2-oxobutanoate
Step 2 of 4: 3-isopropylmalate dehydratase (EC 4.2.1.33). Genes: INT48_003522 (A0A8H7W089)
  (2R,3S)-3-isopropylmalate = (2S)-2-isopropylmalate [RHEA:32287]
Step 3 of 4: 3-isopropylmalate dehydrogenase (EC 1.1.1.85). Genes: INT48_006762 (A0A8H7SHU7)
  (2R,3S)-3-isopropylmalate + NAD(+) = 4-methyl-2-oxopentanoate + CO2 + NADH [RHEA:32271]

Not placed at a step:
Other members. Genes: INT48_002823 (A0A8H7SHS1)
